Malonyl-CoA biosynthesis in Paracoccus lutimaris

Class: Lipid metabolism. Proteins placed by automatic annotation (unreviewed entries).

Sub-pathway: malonyl-CoA from acetyl-CoA
Step 1 of 1: biotin carboxylase (EC 6.3.4.14). Genes: DFP89_101191 (A0A368Z8H5)
  N(6)-biotinyl-L-lysyl-[protein] + hydrogencarbonate + ATP = N(6)-carboxybiotinyl-L-lysyl-[protein] + ADP + phosphate + H(+) [RHEA:13501]
Step 1 of 1: acetyl-CoA carboxytransferase (EC 2.1.3.15). Genes: accA (DFP89_11435, A0A368YNB1), accD (DFP89_10820, A0A368YYM7)
  N(6)-carboxybiotinyl-L-lysyl-[protein] + acetyl-CoA = N(6)-biotinyl-L-lysyl-[protein] + malonyl-CoA [RHEA:54728]
